# External stimuli response > symbiont > lipid biosynthesis > glycerol-3-phosphate acyl transferase (RAM2)

Organism: Brachypodium distachyon
Source: MapMan bin assignment (PLAZA 5.0)

Genes assigned to this bin (1):
- LOC100823826 (glycerol-3-phosphate 2-O-acyltransferase 6)

Identifier: 26.10.3.2
Parent bin: External stimuli response > symbiont > lipid biosynthesis
